Riboflavin/FAD biosynthesis in Veillonella parvula DSM 2008

Genome GCF_000024945.1 (Negativicutes); 7 of 12 orthologous groups present.

- ribA, GTP cyclohydrolase II (COG0807; EC 3.5.4.25): VPAR_RS04815 (WP_012864387.1, 400 aa)
- RibD1, Diaminohydroxyphosphoribosylaminopyrimidine deaminase (COG0117; EC 3.5.4.26): VPAR_RS04825 (WP_012864389.1, 404 aa)
- RibD2, 5-amino-6-(5-phosphoribosylamino)uracil reductase (COG1985; EC 1.1.1.193): VPAR_RS04825 (WP_012864389.1, 404 aa)
- RibB, 3,4-dihydroxy-2-butanone 4-phosphate synthase (COG0108; EC 4.1.99.12): VPAR_RS04815 (WP_012864387.1, 400 aa)
- RibE, 6,7-dimethyl-8-ribityllumazine synthase (COG0054; EC 2.5.1.78): VPAR_RS04810 (WP_012864386.1, 153 aa)
- RibC, Riboflavin synthase (COG0307; EC 2.5.1.9): VPAR_RS04820 (WP_012864388.1, 218 aa)
- RibF1, FAD synthase (COG0196; EC 2.7.7.2): VPAR_RS03985 (WP_012864263.1, 310 aa)
Not found in this genome: gch3 (COG2429), ArfB (COG1402), RibCA (COG1731), RifK (COG1339), RibL (COG0615)
